Zymomonas mobilis subsp. mobilis ZM4

Carbohydrate-active enzymes of this genome, by CAZy family (locus or protein name [GenBank protein]).
Taxonomy ID: 120045
Lineage: cellular organisms; Bacteria; Pseudomonadati; Pseudomonadota; Alphaproteobacteria; Sphingomonadales; Zymomonadaceae; Zymomonas; Zymomonas mobilis
Glycoside Hydrolases (GH) in 17 proteins; GlycosylTransferases (GT) in 24 proteins; Carbohydrate Esterases (CE) in 2 proteins; Carbohydrate-Binding Modules (CBM) in 1 proteins

GH3
  ZMO2_ZMO1171 [AVZ26055.1]
GH8
  ZMO2_ZMO1086 (CelA) [AVZ25981.1]
GH18+CE4+GT2
  ZMO2_ZMO0654 [AVZ25605.1]
GH23
  ZMO3_ZMO1470 [AVZ28203.1]
  ZMO2_ZMO0719 [AVZ25663.1]
  ZMO2_ZMO1470 [AVZ26316.1]
  ZMO2_ZMO1186 (MltB) [AVZ26069.1]
GH32
  ZMO2_ZMO0942 (ScrB) [AVZ25860.1]
GH35
  ZMO2_ZMO0904 (BgA) [AVZ25823.1]
  ZMO3_ZMO0904 (BgA) [AVZ27714.1]
GH68
  ZMO2_ZMO0374 (SacB) [AVZ25354.1]
  ZMO2_ZMO0375 (SacC) (fragment) [AVZ25355.1]
GH102
  ZMO2_ZMO2023 [AVZ26456.1]
GH103
  ZMO2_ZMO1087 (MltA) [AVZ25982.1]
GH108
  ZMO2_ZMO0932 (ZliS) [AVZ25851.1]
GH186
  ZMO2_ZMO0905 (MdoD) [AVZ25824.1]
  ZMO3_ZMO0905 (MdoD) [AVZ27715.1]
GT2
  ZMO2_ZMO1083 (BscA) [AVZ25978.1]
  ZMO2_ZMO0503 [AVZ25468.1]
  ZMO2_ZMO0907 (MdoH) [AVZ25825.1]
  ZMO2_ZMO0868 (HpnB) [AVZ25793.1]
  ZMO2_ZMO0110 [AVZ25137.1]
  ZMO2_ZMO0947 [AVZ25863.1]
GT4
  ZMO2_ZMO1957 [AVZ26758.1]
  ZMO2_ZMO1287 [AVZ26158.1]
  ZMO2_ZMO0306 [AVZ25300.1]
  ZMO2_ZMO0909 [AVZ25827.1]
  ZMO2_ZMO1232 [AVZ26109.1]
  ZMO2_ZMO1735 [AVZ26552.1]
GT21
  ZMO2_ZMO0972 [AVZ25884.1]
GT22
  ZMO2_ZMO0849 [AVZ25775.1]
GT28
  ZMO2_ZMO0831 (MurG) [AVZ25760.1]
GT51
  ZMO2_ZMO0499 (PbpF) [AVZ25464.1]
  ZMO2_ZMO0959 [AVZ25872.1]
  ZMO2_ZMO0197 [AVZ25208.1]
GT107
  ZMO2_ZMO0307 (KpsC) [AVZ25301.1]
  ZMO3_ZMO0307 (KpsC) [AVZ27192.1]
GT119
  ZMO2_ZMO0360 (MrdB) [AVZ25342.1]
  ZMO2_ZMO0830 (FtsW) [AVZ25759.1]
  ZMO3_ZMO0830 (FtsW) [AVZ27650.1]
CE9
  ZMO2_ZMO0962 (NagA) [AVZ25874.1]
CBM50+CBM50
  ZMO2_ZMO0984 (NlpD) [AVZ25894.1]